Reactions with no subsystem in Acinetobacter sp. (strain ADP1) (part 3 of 5)
Subsystem of Path2Models BMID000000140771, a genome-scale metabolic model of Acinetobacter sp. (strain ADP1). It holds 702 reactions and 531 genes.

270. MNXR24226_i
   H(+) + NH4(+) <=> NH4(+)  (intracellular)

271. MNXR62931_i, EC 1.4.3.19
   H(+) + 2-iminoacetate + H2O <=> NH4(+) + glyoxylate  (intracellular)

272. nitrilotriacetate,FMNH2:oxygen oxidoreductase (glyoxylate-forming) (MNXR61228_i), EC 1.14.14.10
   H2O + ammoniodiacetate + flavin mononucleotide + glyoxylate <=> FMNH2 + dioxygen + nitrilotriacetate  (intracellular)
   Genes: MetaCyc_GJVV_1510_MONOMER
   KEGG R09798

273. MNXR55404_i, EC 1.14.14.5
   H(+) + H2O + glycolaldehyde + flavin mononucleotide + HSO(3)(-) <=> 2-hydroxyethane-1-sulfonate + FMNH2 + dioxygen  (intracellular)
   Genes: MetaCyc_GJVV_38_MONOMER

274. MNXR55407_i, EC 1.14.14.5
   H(+) + butanal + H2O + flavin mononucleotide + HSO(3)(-) <=> FMNH2 + dioxygen + butane-1-sulfonate  (intracellular)
   Genes: MetaCyc_GJVV_38_MONOMER

275. Octane,reduced-rubredoxin:oxygen 1-oxidoreductase (MNXR20110_i), EC 1.14.15.3
   H2O + octan-1-ol + an oxidized rubredoxin <=> dioxygen + octane + a reduced rubredoxin  (intracellular)
   Genes: MetaCyc_GJVV_1340_MONOMER
   KEGG R02879

276. L-phenylalanine,tetrahydrobiopterin:oxygen oxidoreductase(4-hydroxylating) (MNXR4244_i), EC 1.14.16.1
   5,6,7,8-tetrahydrobiopterin + dioxygen + L-phenylalanine <=> 4a-hydroxytetrahydrobiopterin + L-tyrosine zwitterion  (intracellular)
   KEGG R07211

277. R07465 (MNXR17319_i)
   2-iminoacetate + C15815 + L-tyrosine zwitterion <=> 4-methyl-5-(2-phosphonatooxyethyl)thiazole(2-)  (intracellular)
   Genes: ACIAD_RS06005
   KEGG R07465

278. R07464 (MNXR17318_i)
   4-methyl-5-(2-phosphonatooxyethyl)thiazole(2-) <=> C15815 + 1-deoxy-D-xylulose 5-phosphate(2-) + L-tyrosine zwitterion  (intracellular)
   Genes: ACIAD_RS06005
   KEGG R07464

279. MNXR24802_i, EC 2.8.1.10
   2-iminoacetate + 1-deoxy-D-xylulose 5-phosphate(2-) + a thiocarboxy-adenylated-[ThiS-Protein] <=> a ThiS sulfur-carrier protein + 2 H2O + (R,Z)- 2-(2-carboxy-4-methylthiazol-5(2H)-ylidene)ethyl phosphate  (intracellular)
   Genes: MetaCyc_GJVV_1235_MONOMER

280. MNXR62641_i, EC 2.5.1.3
   2 H(+) + 2-Methyl-4-amino-5-hydroxymethylpyrimidine diphosphate + (R,Z)- 2-(2-carboxy-4-methylthiazol-5(2H)-ylidene)ethyl phosphate <=> diphosphate(3-) + CO(2) + thiamine(1+) monophosphate(2-)  (intracellular)
   Genes: MetaCyc_GJVV_2103_MONOMER or MetaCyc_GJVV_1134_MONOMER

281. MNXR63796_i, EC 2.3.1.41
   H(+) + a dodecanoyl-[acp] + malonyl-CoA <=> CoA + CO(2) + a 3-oxo-myristoyl-[acp]  (intracellular)
   Genes: MetaCyc_GJVV_541_MONOMER or MetaCyc_GJVV_544_MONOMER or MetaCyc_GJVV_829_MONOMER or MetaCyc_GJVV_1981_MONOMER

282. MNXR63794_i, EC 2.3.1.41
   H(+) + an octanoyl-[acp] + malonyl-CoA <=> CoA + CO(2) + a 3-oxo-decanoyl-[acp]  (intracellular)
   Genes: MetaCyc_GJVV_541_MONOMER or MetaCyc_GJVV_544_MONOMER or MetaCyc_GJVV_829_MONOMER or MetaCyc_GJVV_1981_MONOMER

283. MNXR37882_i, EC 2.3.1.41
   CO(2) + a 3-oxo-decanoyl-[acp] + holo-[acyl-carrier protein] <=> an octanoyl-[acp] + a malonyl-[acp]  (intracellular)
   Genes: MetaCyc_GJVV_541_MONOMER or MetaCyc_GJVV_544_MONOMER or MetaCyc_GJVV_829_MONOMER or MetaCyc_GJVV_1981_MONOMER

284. MNXR23950_i, EC 1.3.1.9
   H(+) + NADH(2-) + a trans oct-2-enoyl-[acp] <=> an octanoyl-[acp] + NAD(+)  (intracellular)
   Genes: MetaCyc_GJVV_2885_MONOMER

285. 3-Methylbutanol:NAD(P) oxidoreductase (MNXR16261_i), EC 1.1.1.1, 1.1.1.265
   H(+) + NADH(2-) + 3-methylbutanal <=> isoamylol + NAD(+)  (intracellular)
   Genes: MetaCyc_GJVV_1847_MONOMER or MetaCyc_GJVV_1909_MONOMER or MetaCyc_GJVV_2715_MONOMER or MetaCyc_GJVV_3094_MONOMER
   KEGG R05685

286. MNXR23952_i, EC 1.3.1.9
   H(+) + NADH(2-) + a trans dodec-2-enoyl-[acp] <=> a dodecanoyl-[acp] + NAD(+)  (intracellular)
   Genes: MetaCyc_GJVV_2885_MONOMER

287. MNXR61938_i, EC 6.5.1.2
   DNA + NAD(+) + (deoxynucleotides)(m) <=> AMP + beta-nicotinamide D-ribonucleotide + (deoxynucleotides)(m)  (intracellular)
   Genes: MetaCyc_GJVV_799_MONOMER

288. MNXR21503_i
   H(+) + NADH(2-) + 3-dehydrocholate <=> isocholate + NAD(+)  (intracellular)

289. MNXR21502_i, EC 1.1.1.-
   H(+) + NADH(2-) + 3-dehydrocholate <=> cholate + NAD(+)  (intracellular)

290. 3alpha,7alpha,12alpha-trihydroxy-5beta-cholanate:NADP+ 12-oxidoreductase (MNXR7088_i), EC 1.1.1.176
   H(+) + 3alpha,7alpha-dihydroxy-12-oxo-5beta-cholanate + NADPH <=> cholate + NADP(+)  (intracellular)
   KEGG R02793

291. 3alpha,7alpha,12alpha-Trihydroxy-5beta-cholanate:NAD+ 7-oxidoreductase (MNXR6858_i), EC 1.1.1.159
   H(+) + NADH(2-) + 3alpha,12alpha-dihydroxy-7-oxo-5beta-cholanate <=> cholate + NAD(+)  (intracellular)
   Genes: MetaCyc_GJVV_1729_MONOMER
   KEGG R02792

292. MNXR23949_i, EC 1.3.1.9
   H(+) + NADH(2-) + a trans hex-2-enoyl-[acp] <=> a hexanoyl-[acp] + NAD(+)  (intracellular)
   Genes: MetaCyc_GJVV_2885_MONOMER

293. MNXR63793_i, EC 2.3.1.41
   H(+) + a hexanoyl-[acp] + malonyl-CoA <=> CoA + CO(2) + a 3-oxo-octanoyl-[acp]  (intracellular)
   Genes: MetaCyc_GJVV_541_MONOMER or MetaCyc_GJVV_544_MONOMER or MetaCyc_GJVV_829_MONOMER or MetaCyc_GJVV_1981_MONOMER

294. MNXR37881_i, EC 2.3.1.41
   CO(2) + a 3-oxo-octanoyl-[acp] + holo-[acyl-carrier protein] <=> a malonyl-[acp] + a hexanoyl-[acp]  (intracellular)
   Genes: MetaCyc_GJVV_541_MONOMER or MetaCyc_GJVV_544_MONOMER or MetaCyc_GJVV_829_MONOMER or MetaCyc_GJVV_1981_MONOMER

295. MNXR37880_i, EC 2.3.1.41
   CO(2) + a 3-oxo-hexanoyl-[acp] + holo-[acyl-carrier protein] <=> a butyryl-[acp] + a malonyl-[acp]  (intracellular)
   Genes: MetaCyc_GJVV_541_MONOMER or MetaCyc_GJVV_544_MONOMER or MetaCyc_GJVV_829_MONOMER or MetaCyc_GJVV_1981_MONOMER

296. MNXR63792_i, EC 2.3.1.41
   H(+) + a butyryl-[acp] + malonyl-CoA <=> CoA + CO(2) + a 3-oxo-hexanoyl-[acp]  (intracellular)
   Genes: MetaCyc_GJVV_541_MONOMER or MetaCyc_GJVV_544_MONOMER or MetaCyc_GJVV_829_MONOMER or MetaCyc_GJVV_1981_MONOMER

297. MNXR23864_i, EC 1.1.1.100
   H(+) + NADPH + a 3-oxo-hexanoyl-[acp] <=> an (R)-3-hydroxyhexanoyl-[acp] + NADP(+)  (intracellular)
   Genes: MetaCyc_GJVV_44_MONOMER or MetaCyc_GJVV_543_MONOMER or MetaCyc_GJVV_821_MONOMER or MetaCyc_GJVV_933_MONOMER or MetaCyc_GJVV_1872_MONOMER

298. MNXR23865_i, EC 4.2.1.59
   H2O + a trans hex-2-enoyl-[acp] <=> an (R)-3-hydroxyhexanoyl-[acp]  (intracellular)
   Genes: MetaCyc_GJVV_544_MONOMER

299. MNXR24442_i, EC 1.1.1.100
   NADPH + a 3-oxo-behenoyl-[acp] <=> NADP(+) + a (R)-3-hydroxybehenoyl-[acp]  (intracellular)
   Genes: MetaCyc_GJVV_44_MONOMER or MetaCyc_GJVV_543_MONOMER or MetaCyc_GJVV_821_MONOMER or MetaCyc_GJVV_933_MONOMER or MetaCyc_GJVV_1872_MONOMER

300. MNXR64059_i, EC 1.1.1.100
   H(+) + a cis,cis-delta19,37-3-oxo-C56:2-[acp] + NADPH <=> a cis,cis-delta19,37-3-hydroxy-C56:2-[acp] + NADP(+)  (intracellular)
   Genes: MetaCyc_GJVV_44_MONOMER or MetaCyc_GJVV_543_MONOMER or MetaCyc_GJVV_821_MONOMER or MetaCyc_GJVV_933_MONOMER or MetaCyc_GJVV_1872_MONOMER

301. MNXR63293_i, EC 1.2.1.-
   H2O + 3-ammoniopropanal + NADP(+) <=> 2 H(+) + beta-alanine zwitterion + NADPH  (intracellular)
   Genes: MetaCyc_GJVV_127_MONOMER or MetaCyc_GJVV_1912_MONOMER or MetaCyc_GJVV_2366_MONOMER

302. MNXR23868_i, EC 1.1.1.100
   H(+) + NADPH + a 3-oxo-octanoyl-[acp] <=> a (R)-3-hydroxyoctanoyl-[acp] + NADP(+)  (intracellular)
   Genes: MetaCyc_GJVV_44_MONOMER or MetaCyc_GJVV_543_MONOMER or MetaCyc_GJVV_821_MONOMER or MetaCyc_GJVV_933_MONOMER or MetaCyc_GJVV_1872_MONOMER

303. MNXR20007_i, EC 4.2.1.59
   H2O + a trans oct-2-enoyl-[acp] <=> a (R)-3-hydroxyoctanoyl-[acp]  (intracellular)
   Genes: MetaCyc_GJVV_544_MONOMER

304. MNXR64058_i, EC 1.1.1.100
   H(+) + a cis,cis-delta5,17-3-oxo-C36:2-[acp] + NADPH <=> a cis,cis-delta5,17-3-hydroxyC36:2[acp] + NADP(+)  (intracellular)
   Genes: MetaCyc_GJVV_44_MONOMER or MetaCyc_GJVV_543_MONOMER or MetaCyc_GJVV_821_MONOMER or MetaCyc_GJVV_933_MONOMER or MetaCyc_GJVV_1872_MONOMER

305. MNXR64056_i, EC 1.1.1.100
   H(+) + a cis,cis-delta7,25-3-oxo-C44:2-[acp] + NADPH <=> a cis,cis-delta7,25-3-hydroxyC44:2-[acp] + NADP(+)  (intracellular)
   Genes: MetaCyc_GJVV_44_MONOMER or MetaCyc_GJVV_543_MONOMER or MetaCyc_GJVV_821_MONOMER or MetaCyc_GJVV_933_MONOMER or MetaCyc_GJVV_1872_MONOMER

306. protein-dithiol:NADP+ oxidoreductase (MNXR7442_i), EC 1.8.1.8
   H(+) + [protein]-disulfide + NADPH <=> [protein]-dithiol + NADP(+)  (intracellular)
   Genes: MetaCyc_GJVV_3267_MONOMER
   KEGG R03914

307. MNXR9994_i, EC 1.1.1.201
   H(+) + 3alpha,12alpha-dihydroxy-7-oxo-5beta-cholanate + NADPH <=> 7-epicholate + NADP(+)  (intracellular)

308. 12beta-hydroxysteroid:NADP+ 12-oxidoreductase (MNXR6898_i), EC 1.1.1.238
   H(+) + 3alpha,7alpha-dihydroxy-12-oxo-5beta-cholanate + NADPH <=> 3alpha,7alpha,12beta-trihydroxy-5beta-cholanate + NADP(+)  (intracellular)
   KEGG R03495

309. MNXR23861_i, EC 1.1.1.100
   H(+) + NADPH + an acetoacetyl-[acp] <=> NADP(+) + a (R)-3-hydroxybutanoyl-[acp]  (intracellular)
   Genes: MetaCyc_GJVV_44_MONOMER or MetaCyc_GJVV_543_MONOMER or MetaCyc_GJVV_821_MONOMER or MetaCyc_GJVV_933_MONOMER or MetaCyc_GJVV_1872_MONOMER

310. MNXR20006_i, EC 4.2.1.59
   H2O + a crotonyl-[acp] <=> a (R)-3-hydroxybutanoyl-[acp]  (intracellular)
   Genes: MetaCyc_GJVV_544_MONOMER

311. MNXR36761_i, EC 1.14.13.-
   H2O + NADP(+) + 6-methoxy-2-octaprenylhydroquinone <=> H(+) + 2-methoxy-6-(all-trans-octaprenyl)phenol + dioxygen + NADPH  (intracellular)
   Genes: MetaCyc_GJVV_1061_MONOMER

312. MNXR26467_i, EC 1.7.3.3
   H(+) + urate + H2O + dioxygen <=> 5-hydroxyisouric acid + hydrogen peroxide  (intracellular)
   Genes: MetaCyc_GJVV_2503_MONOMER

313. MNXR61914_i, EC 1.9.3.1
   2 H2O + 4 ferricytochrome c <=> 4 a reduced c-type cytochrome + dioxygen  (intracellular)
   Genes: MetaCyc_GJVV_2273_MONOMER

314. MNXR63457_i, EC 1.8.2.3
   2 H(+) + 2 a reduced c-type cytochrome + elemental sulfur <=> 2 ferricytochrome c + hydrogen sulfide  (intracellular)
   Genes: MetaCyc_GJVV_2910_MONOMER

315. MNXR61999_i, EC 1.1.2.3
   (S)-lactate + 2 ferricytochrome c <=> 2 a reduced c-type cytochrome + pyruvate  (intracellular)
   Genes: MetaCyc_GJVV_106_MONOMER

316. 2-Acetolactate pyruvate-lyase (carboxylating) (MNXR56370_i), EC 2.2.1.6
   pyruvate + 2-Hydroxyethyl-ThPP <=> H(+) + 2-acetyllactate + Thiamine diphosphate  (intracellular)
   Genes: ACIAD_RS04600 or ilvN or ACIAD_RS14015
   KEGG R03050, R04672

317. MNXR63289_i
   H(+) + 2-acetyllactate + an oxidized electron acceptor <=> CO(2) + butane-2,3-dione + AH2  (intracellular)

318. MNXR61977_i, EC 1.14.99.3
   2 H(+) + 3 AH2 + heme b + 3 dioxygen <=> Fe(2+) + 3 H2O + biliverdin(2-) + carbon monoxide + 3 an oxidized electron acceptor  (intracellular)
   Genes: MetaCyc_GJVV_1401_MONOMER

319. MNXR62678_i, EC 1.3.99.-
   3-oxo-23,24-bisnorchol-4-en-22-oyl-CoA + an oxidized electron acceptor <=> 3-oxo-23,24-bisnorchol-4,17(20)-dien-22-oyl-CoA + AH2  (intracellular)

320. MNXR22339_i, EC 4.2.1.-
   3-oxo-23,24-bisnorchol-4,17(20)-dien-22-oyl-CoA + H2O <=> 3-oxo-23,24-bisnorchol-4-en-17-ol-22-oyl-CoA  (intracellular)

321. MNXR62679_i, EC 2.3.1.-
   androstenedione + propanoyl-CoA <=> 3-oxo-23,24-bisnorchol-4-en-17-ol-22-oyl-CoA  (intracellular)

322. MNXR62673_i, EC 1.3.99.-
   3-oxochol-4-en-24-oyl-CoA + an oxidized electron acceptor <=> 3-oxochol-4,22-dien-24-oyl-CoA + AH2  (intracellular)

323. MNXR22323_i, EC 4.2.1.-
   3-oxochol-4,22-dien-24-oyl-CoA + H2O <=> 22-hydroxy-3-oxochol-4-en-24-oyl-CoA  (intracellular)

324. MNXR22324_i, EC 1.1.1.35
   H(+) + NADH(2-) + 3,22-dioxochol-4-en-24-oyl-CoA <=> NAD(+) + 22-hydroxy-3-oxochol-4-en-24-oyl-CoA  (intracellular)
   Genes: MetaCyc_GJVV_321_MONOMER or MetaCyc_GJVV_1480_MONOMER

325. 4-(phosphonooxy)threonine:NAD oxidoreductase (MNXR16307_i), EC 1.1.1.262
   NADH(2-) + 3-ammonio-2-oxopropyl phosphate(1-) + CO(2) <=> 4-(phosphonooxy)-L-threonine + NAD(+)  (intracellular)
   Genes: MetaCyc_GJVV_2788_MONOMER
   KEGG R05837

326. MNXR23948_i, EC 1.3.1.9
   H(+) + NADH(2-) + a crotonyl-[acp] <=> a butyryl-[acp] + NAD(+)  (intracellular)
   Genes: MetaCyc_GJVV_2885_MONOMER

327. MNXR24082_i, EC 1.2.1.28
   H2O + NAD(+) + 3-chlorobenzaldehyde <=> 2 H(+) + NADH(2-) + 3-chlorobenzoate  (intracellular)
   Genes: MetaCyc_GJVV_1359_MONOMER or MetaCyc_GJVV_1637_MONOMER

328. MNXR22555_i, EC 1.2.1.3
   H2O + D-glyceraldehyde 3-phosphate + NAD(+) <=> 2 H(+) + NADH(2-) + 3-phospho-D-glycerate  (intracellular)
   Genes: MetaCyc_GJVV_127_MONOMER or MetaCyc_GJVV_1912_MONOMER or MetaCyc_GJVV_2366_MONOMER

329. MNXR23934_i, EC 1.3.1.9
   H(+) + NADH(2-) + a trans-octadec-2-enoyl-[acp] <=> a stearoyl-[acp] + NAD(+)  (intracellular)
   Genes: MetaCyc_GJVV_2885_MONOMER

330. MNXR63775_i, EC 3.1.2.14
   H2O + a stearoyl-[acp] <=> H(+) + stearate + holo-[acyl-carrier protein]  (intracellular)

331. MNXR38028_i, EC 6.2.1.-
   a trans-keto-meroacyl-AMP + ADP + phosphate + holo-[acyl-carrier protein] <=> a trans-keto-C61-meroacyl-[acp] + ATP  (intracellular)
   Genes: MetaCyc_GJVV_414_MONOMER or MetaCyc_GJVV_1487_MONOMER or MetaCyc_GJVV_2833_MONOMER

332. MNXR38027_i, EC 6.2.1.-
   a cis-keto-meroacyl-AMP + ADP + phosphate + holo-[acyl-carrier protein] <=> a cis-keto-C60-meroacyl-[acp] + ATP  (intracellular)
   Genes: MetaCyc_GJVV_414_MONOMER or MetaCyc_GJVV_1487_MONOMER or MetaCyc_GJVV_2833_MONOMER

333. MNXR38026_i, EC 6.2.1.-
   a trans-methoxy-meroacyl-AMP + ADP + phosphate + holo-[acyl-carrier protein] <=> a trans-methoxy-C60-meroacyl-[acp] + ATP  (intracellular)
   Genes: MetaCyc_GJVV_414_MONOMER or MetaCyc_GJVV_1487_MONOMER or MetaCyc_GJVV_2833_MONOMER

334. MNXR24497_i, EC 2.1.1.-
   a trans-methoxy-C60-meroacyl-[acp] <=> a trans-delta18-37-hydroxy-38-methyl-C58:1-[acp]  (intracellular)
   Genes: MetaCyc_GJVV_1541_MONOMER

335. MNXR38025_i, EC 6.2.1.-
   a cis-methoxy-meroacyl-AMP + ADP + phosphate + holo-[acyl-carrier protein] <=> a cis-methoxy-C59-meroacyl-[acp] + ATP  (intracellular)
   Genes: MetaCyc_GJVV_414_MONOMER or MetaCyc_GJVV_1487_MONOMER or MetaCyc_GJVV_2833_MONOMER

336. MNXR38023_i, EC 6.2.1.-
   an α-meroacyl-AMP + ADP + phosphate + holo-[acyl-carrier protein] <=> a C52-α-meroacyl-[acp] + ATP  (intracellular)
   Genes: MetaCyc_GJVV_414_MONOMER or MetaCyc_GJVV_1487_MONOMER or MetaCyc_GJVV_2833_MONOMER

337. MNXR37414_i, EC 2.3.1.47
   H(+) + a pimelyl-[acp] + L-alanine zwitterion <=> 8-amino-7-oxononanoic acid zwitterion + CO(2) + holo-[acyl-carrier protein]  (intracellular)
   Genes: MetaCyc_GJVV_808_MONOMER

338. MNXR37413_i, EC 2.3.1.41
   a 3-oxo-pimelyl-[acp] methyl ester + CO(2) + holo-[acyl-carrier protein] <=> a glutaryl-[acp] methyl ester + a malonyl-[acp]  (intracellular)
   Genes: MetaCyc_GJVV_541_MONOMER or MetaCyc_GJVV_544_MONOMER or MetaCyc_GJVV_829_MONOMER or MetaCyc_GJVV_1981_MONOMER

339. MNXR21508_i, EC 1.3.1.10
   H(+) + an enoylglutaryl-[acp] methyl ester + NADPH <=> a glutaryl-[acp] methyl ester + NADP(+)  (intracellular)
   Genes: MetaCyc_GJVV_2885_MONOMER

340. MNXR62742_i, EC 1.1.1.100
   H(+) + NADPH + a 3-oxo-docosapentaenoyl [acp] <=> NADP(+) + 3R-hydroxy-docosapentaenoyl [acp]  (intracellular)
   Genes: MetaCyc_GJVV_44_MONOMER or MetaCyc_GJVV_543_MONOMER or MetaCyc_GJVV_821_MONOMER or MetaCyc_GJVV_933_MONOMER or MetaCyc_GJVV_1872_MONOMER

341. MNXR62733_i, EC 1.1.1.100
   H(+) + NADPH + 3-oxo-eicosatrienoyl-CoA <=> NADP(+) + 3-hydroxy-eicosatrienoyl-CoA  (intracellular)
   Genes: MetaCyc_GJVV_44_MONOMER or MetaCyc_GJVV_543_MONOMER or MetaCyc_GJVV_821_MONOMER or MetaCyc_GJVV_933_MONOMER or MetaCyc_GJVV_1872_MONOMER

342. MNXR64040_i, EC 1.1.1.100
   H(+) + a cis,cis-delta7,19-3-oxo-C38:2-[acp] + NADPH <=> a cis,cis-delta7,19-3-hydroxyC38:2-[acp] + NADP(+)  (intracellular)
   Genes: MetaCyc_GJVV_44_MONOMER or MetaCyc_GJVV_543_MONOMER or MetaCyc_GJVV_821_MONOMER or MetaCyc_GJVV_933_MONOMER or MetaCyc_GJVV_1872_MONOMER

343. MNXR62516_i, EC 1.2.1.-
   H(+) + H(+) + apo-4'-lycopenoate + NADPH <=> apo-4'-lycopenal + H2O + NADP(+)  (intracellular)
   Genes: MetaCyc_GJVV_941_MONOMER or MetaCyc_GJVV_1492_MONOMER or MetaCyc_GJVV_3365_MONOMER

344. MNXR20331_i, EC 1.3.1.10
   H(+) + a trans-2-enoyl-[acyl-carrier protein] + NADPH <=> NADP(+) + a 2,3,4-saturated fatty acyl-[acp]  (intracellular)
   Genes: MetaCyc_GJVV_2885_MONOMER

345. MNXR20330_i, EC 1.3.1.9
   H(+) + NADH(2-) + a trans-2-enoyl-[acyl-carrier protein] <=> a 2,3,4-saturated fatty acyl-[acp] + NAD(+)  (intracellular)
   Genes: MetaCyc_GJVV_2885_MONOMER

346. MNXR36837_i, EC 2.3.1.41
   CO(2) + a 3-oxoacyl-[acp] + holo-[acyl-carrier protein] <=> a 2,3,4-saturated fatty acyl-[acp] + a malonyl-[acp]  (intracellular)
   Genes: MetaCyc_GJVV_541_MONOMER or MetaCyc_GJVV_544_MONOMER or MetaCyc_GJVV_829_MONOMER or MetaCyc_GJVV_1981_MONOMER

347. MNXR37316_i, EC 2.3.1.41
   a 3-oxo-cis-Δ9-hexadecenoyl-[acp] + CO(2) + holo-[acyl-carrier protein] <=> a cis-Δ7-tetradecenoyl-[acp] + a malonyl-[acp]  (intracellular)
   Genes: MetaCyc_GJVV_541_MONOMER or MetaCyc_GJVV_544_MONOMER or MetaCyc_GJVV_829_MONOMER or MetaCyc_GJVV_1981_MONOMER

348. MNXR20967_i, EC 1.3.1.10
   H(+) + a trans-Δ3-cis-Δ7-tetradecenoyl-[acp] + NADPH <=> a cis-Δ7-tetradecenoyl-[acp] + NADP(+)  (intracellular)
   Genes: MetaCyc_GJVV_2885_MONOMER

349. MNXR62721_i, EC 1.1.1.-
   H(+) + NADPH + (8Z,11Z,14Z)-3-oxoicosa-8,11,14-trienoyl-CoA <=> NADP(+) + 3-hydroxy-dihomo γ-linolenoyl-CoA  (intracellular)
   Genes: MetaCyc_GJVV_44_MONOMER or MetaCyc_GJVV_543_MONOMER or MetaCyc_GJVV_821_MONOMER or MetaCyc_GJVV_933_MONOMER or MetaCyc_GJVV_1872_MONOMER

350. MNXR3146_i, EC 1.1.1.86
   H(+) + (S)-2-hydroxy-2-ethyl-3-oxobutanoate + NADPH <=> (2R,3R)-2,3-dihydroxy-3-methylpentanoate + NADP(+)  (intracellular)
   Genes: MetaCyc_GJVV_2871_MONOMER

351. MNXR20971_i, EC 1.3.1.10
   H(+) + a trans-Δ3-cis-Δ9-hexadecenoyl-[acp] + NADPH <=> NADP(+) + a palmitoleoyl-[acp]  (intracellular)
   Genes: MetaCyc_GJVV_2885_MONOMER

352. MNXR37888_i, EC 3.1.2.14
   H2O + a palmitoleoyl-[acp] <=> H(+) + holo-[acyl-carrier protein] + palmitoleate  (intracellular)
   Genes: MetaCyc_GJVV_997_MONOMER

353. MNXR37315_i, EC 2.3.1.41
   a 3-oxo-cis-Δ7-tetradecenoyl-[acp] + CO(2) + holo-[acyl-carrier protein] <=> a cis-Δ5-dodecenoyl-[acp] + a malonyl-[acp]  (intracellular)
   Genes: MetaCyc_GJVV_541_MONOMER or MetaCyc_GJVV_544_MONOMER or MetaCyc_GJVV_829_MONOMER or MetaCyc_GJVV_1981_MONOMER

354. MNXR24132_i, EC 1.3.1.10
   H(+) + a trans-Δ3-cis-Δ5-dodecenoyl-[acp] + NADPH <=> a cis-Δ5-dodecenoyl-[acp] + NADP(+)  (intracellular)
   Genes: MetaCyc_GJVV_2885_MONOMER

355. MNXR21510_i, EC 1.1.1.100
   H(+) + a 3-oxo-pimelyl-[acp] methyl ester + NADPH <=> a 3R-hydroxypimelyl-[acp] methyl ester + NADP(+)  (intracellular)
   Genes: MetaCyc_GJVV_44_MONOMER or MetaCyc_GJVV_543_MONOMER or MetaCyc_GJVV_821_MONOMER or MetaCyc_GJVV_933_MONOMER or MetaCyc_GJVV_1872_MONOMER

356. MNXR21511_i, EC 4.2.1.59
   a 3R-hydroxypimelyl-[acp] methyl ester <=> an enoylpimelyl-[acp] methyl ester + H2O  (intracellular)
   Genes: MetaCyc_GJVV_1310_MONOMER

357. MNXR21512_i, EC 1.3.1.10
   H(+) + an enoylpimelyl-[acp] methyl ester + NADPH <=> a pimelyl-[acp] methyl ester + NADP(+)  (intracellular)
   Genes: MetaCyc_GJVV_2885_MONOMER

358. MNXR21513_i, EC 3.1.1.85
   H(+) + a pimelyl-[acp] + methanol <=> a pimelyl-[acp] methyl ester + H2O  (intracellular)
   Genes: MetaCyc_GJVV_806_MONOMER

359. MNXR64037_i, EC 1.1.1.100
   H(+) + a cis,cis-delta9,21-3-oxo-C40:2-[acp] + NADPH <=> a cis,cis-delta9,21-3-hydroxyC40:2-[acp] + NADP(+)  (intracellular)
   Genes: MetaCyc_GJVV_44_MONOMER or MetaCyc_GJVV_543_MONOMER or MetaCyc_GJVV_821_MONOMER or MetaCyc_GJVV_933_MONOMER or MetaCyc_GJVV_1872_MONOMER

360. primary_alcohol:NADP+ oxidoreductase (MNXR14636_i), EC 1.1.1.2, 1.1.1.71
   H(+) + aldehyde + NADPH <=> NADP(+) + a primary alcohol  (intracellular)
   Genes: MetaCyc_GJVV_3340_MONOMER
   KEGG R00625, R07328

361. alcohol:azurin oxidoreductase (MNXR37389_i), EC 1.1.9.1
   a primary alcohol + an oxidized azurin <=> aldehyde + a reduced azurin  (intracellular)
   Genes: MetaCyc_GJVV_3340_MONOMER
   KEGG R09480

362. MNXR37387_i, EC 1.1.2.8
   a primary alcohol + 2 an oxidized cytochrome c550 <=> aldehyde + 2 a reduced cytochrome c550  (intracellular)
   Genes: MetaCyc_GJVV_3340_MONOMER

363. MNXR37386_i, EC 1.1.2.7
   2 an oxidized cytochrome cL + a primary alcohol <=> 2 a reduced cytochrome cL + aldehyde  (intracellular)
   Genes: MetaCyc_GJVV_3340_MONOMER

364. MNXR57437_i, EC 1.11.2.3
   A + alkyl hydroperoxide <=> 2 a primary alcohol  (intracellular)
   Genes: MetaCyc_GJVV_1562_MONOMER

365. phosphate-monoester phosphohydrolase (MNXR56440_i), EC 3.1.3.1, 3.1.3.2
   a primary alcohol + phosphate <=> phosphate monoester (0) + H2O  (intracellular)
   Genes: MetaCyc_GJVV_1160_MONOMER
   KEGG R00626

366. MNXR62107_i, EC 1.8.1.-
   H2O + NAD(+) + a primary alcohol <=> H(+) + NADH(2-) + alkyl hydroperoxide  (intracellular)
   Genes: MetaCyc_GJVV_411_MONOMER or MetaCyc_GJVV_1166_MONOMER or MetaCyc_GJVV_1983_MONOMER or MetaCyc_GJVV_2116_MONOMER

367. MNXR22693_i, EC 1.1.1.-
   H(+) + NADH(2-) + indole-3-glyoxal <=> indole-3-ketol + NAD(+)  (intracellular)
   Genes: MetaCyc_GJVV_1847_MONOMER or MetaCyc_GJVV_1909_MONOMER or MetaCyc_GJVV_2715_MONOMER or MetaCyc_GJVV_3094_MONOMER

368. MNXR22309_i, EC 1.1.1.145
   H(+) + NADH(2-) + cholest-5-en-3-one <=> cholesterol + NAD(+)  (intracellular)

369. MNXR11020_i, EC 1.1.3.6
   cholesterol + dioxygen <=> hydrogen peroxide + cholest-5-en-3-one  (intracellular)

370. MNXR22310_i, EC 5.3.3.1
   cholest-4-en-3-one <=> cholest-5-en-3-one  (intracellular)

371. MNXR22689_i, EC 1.1.1.1
   H(+) + NADH(2-) + 3-indoleglycolaldehyde <=> NAD(+) + indole-3-glycol  (intracellular)
   Genes: MetaCyc_GJVV_1847_MONOMER or MetaCyc_GJVV_1909_MONOMER or MetaCyc_GJVV_2715_MONOMER or MetaCyc_GJVV_3094_MONOMER

372. MNXR22345_i, EC 1.1.1.35
   H(+) + NADH(2-) + 3-[(3aS,4S,5R,7aS)-5-hydroxy-7a-methyl-1-oxo-octahydro-1H-inden-4-yl]-3-oxopropanoyl-CoA <=> NAD(+) + 3-[(3aS,4S,5R,7aS)-5-hydroxy-7a-methyl-1-oxo-octahydro-1H-inden-4-yl]-3-hydroxypropanoyl-CoA  (intracellular)
   Genes: MetaCyc_GJVV_321_MONOMER or MetaCyc_GJVV_1480_MONOMER

373. MNXR22344_i, EC 4.2.1.-
   H2O + (2E)-3-[(3aS,4S,5R,7aS)-5-hydroxy-7a-methyl-1-oxo-octahydro-1H-inden-4-yl]prop-2-enoyl-CoA <=> 3-[(3aS,4S,5R,7aS)-5-hydroxy-7a-methyl-1-oxo-octahydro-1H-inden-4-yl]-3-hydroxypropanoyl-CoA  (intracellular)

374. MNXR62693_i, EC 1.2.1.-
   4 H(+) + NADH(2-) + 3-oxocholest-4-en-26-oate <=> 3-oxocholest-4-en-26-al + H2O + NAD(+)  (intracellular)
   Genes: MetaCyc_GJVV_1490_MONOMER

375. MNXR62694_i, EC 1.1.1.-
   H(+) + NADH(2-) + dioxygen + 3-oxocholest-4-en-26-ol <=> 3-oxocholest-4-en-26-al + 2 H2O + NAD(+)  (intracellular)
   Genes: MetaCyc_GJVV_1490_MONOMER

376. MNXR62414_i, EC 1.2.1.3
   2 H(+) + NADH(2-) + (2-trans-6-trans)-farnesoate <=> (2E,6E)-farnesal + H2O + NAD(+)  (intracellular)

377. MNXR20704_i, EC 1.2.1.3
   H2O + octanal + NAD(+) <=> 2 H(+) + NADH(2-) + octanoate  (intracellular)
   Genes: MetaCyc_GJVV_941_MONOMER or MetaCyc_GJVV_1492_MONOMER or MetaCyc_GJVV_3365_MONOMER

378. MNXR62793_i, EC 1.1.1.-
   H(+) + NADH(2-) + furfural <=> furfuryl alcohol + NAD(+)  (intracellular)
   Genes: MetaCyc_GJVV_1847_MONOMER or MetaCyc_GJVV_1909_MONOMER or MetaCyc_GJVV_2715_MONOMER or MetaCyc_GJVV_3094_MONOMER

379. Secondary_alcohol:NAD+ oxidoreductase (MNXR8926_i), EC 1.1.1.1, 1.1.1.-
   H(+) + NADH(2-) + ketone <=> a secondary alcohol + NAD(+)  (intracellular)
   Genes: MetaCyc_GJVV_3340_MONOMER or MetaCyc_GJVV_1847_MONOMER or MetaCyc_GJVV_1909_MONOMER or MetaCyc_GJVV_2715_MONOMER or MetaCyc_GJVV_3094_MONOMER
   KEGG R00624

380. MNXR22320_i, EC 1.1.1.35
   H(+) + NADH(2-) + 3,24-dioxocholest-4-en-26-oyl-CoA <=> NAD(+) + 24-hydroxy-3-oxocholest-4-en-26-oyl-CoA  (intracellular)
   Genes: MetaCyc_GJVV_321_MONOMER or MetaCyc_GJVV_1480_MONOMER

381. MNXR22319_i, EC 4.2.1.-
   H2O + 3-oxocholest-4,24-dien-26-oyl-CoA <=> 24-hydroxy-3-oxocholest-4-en-26-oyl-CoA  (intracellular)

382. MNXR21100_i, EC 1.1.1.1
   H(+) + NADH(2-) + 3-methoxy-4-hydroxyphenylglycolaldehyde <=> 3-methoxy-4-hydroxyphenylglycol + NAD(+)  (intracellular)
   Genes: MetaCyc_GJVV_1847_MONOMER or MetaCyc_GJVV_1909_MONOMER or MetaCyc_GJVV_2715_MONOMER or MetaCyc_GJVV_3094_MONOMER

383. MNXR62629_i, EC 1.1.1.35
   H(+) + NADH(2-) + 3-oxohexanoyl-CoA <=> (S)-3-hydroxyhexanoyl-CoA + NAD(+)  (intracellular)
   Genes: MetaCyc_GJVV_321_MONOMER or MetaCyc_GJVV_1480_MONOMER

384. MNXR21032_i, EC 1.1.1.1
   H(+) + NADH(2-) + (5-hydroxyindol-3-yl)acetaldehyde <=> NAD(+) + 5-hydroxytryptophol  (intracellular)
   Genes: MetaCyc_GJVV_3340_MONOMER or MetaCyc_GJVV_1847_MONOMER or MetaCyc_GJVV_1909_MONOMER or MetaCyc_GJVV_2715_MONOMER or MetaCyc_GJVV_3094_MONOMER

385. MNXR21331_i, EC 1.1.1.35
   H(+) + NADH(2-) + 4-hydroxybenzoyl-acetyl-CoA <=> 3-(4-hydroxyphenyl)-3-hydroxy-propionyl-CoA + NAD(+)  (intracellular)
   Genes: MetaCyc_GJVV_321_MONOMER or MetaCyc_GJVV_1480_MONOMER

386. MNXR21330_i, EC 4.2.1.17
   H2O + 4-coumaroyl-CoA <=> 3-(4-hydroxyphenyl)-3-hydroxy-propionyl-CoA  (intracellular)
   Genes: MetaCyc_GJVV_1486_MONOMER or MetaCyc_GJVV_1522_MONOMER or MetaCyc_GJVV_1523_MONOMER or MetaCyc_GJVV_1605_MONOMER or MetaCyc_GJVV_1614_MONOMER or MetaCyc_GJVV_1638_MONOMER or MetaCyc_GJVV_1726_MONOMER or MetaCyc_GJVV_1734_MONOMER or MetaCyc_GJVV_2204_MONOMER or MetaCyc_GJVV_2849_MONOMER

387. acetyl-CoA:acetoin O-acetyltransferase (MNXR9077_i), EC 2.3.1.190
   H(+) + NADH(2-) + acetyl-CoA(4-) + acetaldehyde <=> CoA + acetoin + NAD(+)  (intracellular)
   Genes: MetaCyc_GJVV_964_MONOMER
   KEGG R09524

388. MNXR61443_i, EC 1.1.1.178
   H(+) + NADH(2-) + 2-methylacetoacetyl-CoA(4-) <=> 2-methyl-3-hydroxybutyryl-CoA + NAD(+)  (intracellular)
   Genes: MetaCyc_GJVV_1480_MONOMER

389. MNXR64201_i, EC 4.2.1.17
   H2O + 2-methylbut-2-enoyl-CoA <=> 2-methyl-3-hydroxybutyryl-CoA  (intracellular)
   Genes: MetaCyc_GJVV_1486_MONOMER or MetaCyc_GJVV_1522_MONOMER or MetaCyc_GJVV_1523_MONOMER or MetaCyc_GJVV_1605_MONOMER or MetaCyc_GJVV_1614_MONOMER or MetaCyc_GJVV_1638_MONOMER or MetaCyc_GJVV_1726_MONOMER or MetaCyc_GJVV_1734_MONOMER or MetaCyc_GJVV_2204_MONOMER or MetaCyc_GJVV_2849_MONOMER

390. (S)-3-methyl-2-oxopentanoate:NAD+ 2-oxidoreductase (CoA-methylbutanoylating) (MNXR32040_i), EC 1.2.1.-, 1.2.1.25
   CoA + (S)-3-methyl-2-oxovalerate + NAD(+) <=> NADH(2-) + CO(2) + 2-methylbutanoyl-CoA  (intracellular)
   Genes: MetaCyc_GJVV_2665_MONOMER
   KEGG R03171

391. MNXR36760_i, EC 1.3.8.5
   an oxidized electron-transfer flavoprotein + 2-methylbutanoyl-CoA <=> a reduced electron-transfer flavoprotein + 2-methylbut-2-enoyl-CoA  (intracellular)
   Genes: MetaCyc_GJVV_1521_MONOMER

392. MNXR20180_i, EC 1.3.8.1
   crotonoyl-CoA(4-) + a reduced electron-transfer flavoprotein <=> an oxidized electron-transfer flavoprotein + butanoyl-CoA  (intracellular)
   Genes: MetaCyc_GJVV_1341_MONOMER

393. MNXR62459_i, EC 1.3.8.7
   an oxidized electron-transfer flavoprotein + a medium-chain 2,3,4-saturated fatty acyl CoA <=> a reduced electron-transfer flavoprotein + a medium-chain trans-2,3-dehydroacyl-CoA  (intracellular)
   Genes: MetaCyc_GJVV_404_MONOMER or MetaCyc_GJVV_405_MONOMER or MetaCyc_GJVV_426_MONOMER or MetaCyc_GJVV_581_MONOMER or MetaCyc_GJVV_582_MONOMER or MetaCyc_GJVV_1342_MONOMER or MetaCyc_GJVV_1431_MONOMER or MetaCyc_GJVV_1470_MONOMER or MetaCyc_GJVV_1481_MONOMER or MetaCyc_GJVV_1521_MONOMER or MetaCyc_GJVV_1527_MONOMER or MetaCyc_GJVV_1606_MONOMER or MetaCyc_GJVV_1613_MONOMER or MetaCyc_GJVV_1725_MONOMER or MetaCyc_GJVV_1727_MONOMER or MetaCyc_GJVV_1786_MONOMER or MetaCyc_GJVV_1948_MONOMER or MetaCyc_GJVV_1949_MONOMER or MetaCyc_GJVV_2139_MONOMER or MetaCyc_GJVV_2361_MONOMER or MetaCyc_GJVV_3027_MONOMER

394. MNXR62009_i, EC 1.3.8.8
   an oxidized electron-transfer flavoprotein + a long-chain 2,3,4-saturated fatty acyl CoA <=> a long-chain trans-2,3-dehydroacyl-CoA + a reduced electron-transfer flavoprotein  (intracellular)
   Genes: MetaCyc_GJVV_1635_MONOMER or MetaCyc_GJVV_2095_MONOMER or MetaCyc_GJVV_2961_MONOMER

395. MNXR61857_i, EC 1.3.8.-
   an oxidized electron-transfer flavoprotein + a 2,3,4-saturated fatty acyl CoA <=> a reduced electron-transfer flavoprotein + a trans-2-enoyl-CoA  (intracellular)
   Genes: MetaCyc_GJVV_404_MONOMER or MetaCyc_GJVV_405_MONOMER or MetaCyc_GJVV_426_MONOMER or MetaCyc_GJVV_581_MONOMER or MetaCyc_GJVV_582_MONOMER or MetaCyc_GJVV_1342_MONOMER or MetaCyc_GJVV_1431_MONOMER or MetaCyc_GJVV_1470_MONOMER or MetaCyc_GJVV_1481_MONOMER or MetaCyc_GJVV_1521_MONOMER or MetaCyc_GJVV_1527_MONOMER or MetaCyc_GJVV_1606_MONOMER or MetaCyc_GJVV_1613_MONOMER or MetaCyc_GJVV_1725_MONOMER or MetaCyc_GJVV_1727_MONOMER or MetaCyc_GJVV_1786_MONOMER or MetaCyc_GJVV_1948_MONOMER or MetaCyc_GJVV_1949_MONOMER or MetaCyc_GJVV_2139_MONOMER or MetaCyc_GJVV_2361_MONOMER or MetaCyc_GJVV_3027_MONOMER

396. MNXR20413_i, EC 1.3.8.-
   an oxidized electron-transfer flavoprotein + glutaryl-CoA(5-) <=> a reduced electron-transfer flavoprotein + trans-glutaconyl-CoA  (intracellular)
   Genes: MetaCyc_GJVV_1570_MONOMER

397. MNXR20414_i, EC 1.3.8.6
   CO(2) + crotonoyl-CoA(4-) + a reduced electron-transfer flavoprotein <=> an oxidized electron-transfer flavoprotein + glutaryl-CoA(5-)  (intracellular)
   Genes: MetaCyc_GJVV_1570_MONOMER

398. MNXR20332_i, EC 5.3.3.8
   a cis-3-enoyl-CoA <=> a trans-2-enoyl-CoA  (intracellular)
   Genes: MetaCyc_GJVV_321_MONOMER

399. MNXR62627_i, EC 2.3.1.16
   CoA + 3-oxohexanoyl-CoA <=> acetyl-CoA(4-) + butanoyl-CoA  (intracellular)
   Genes: MetaCyc_GJVV_320_MONOMER

400. TDPFUCACTRANS-RXN.c (MNXR38079_i), EC 2.3.1.-, 2.3.1.210
   H(+) + CoA + dTDP-4-acetamido-4,6-dideoxy-D-galactose <=> dTDP-4-amino-4,6-dideoxy-D-galactose + acetyl-CoA(4-)  (intracellular)
   KEGG R10142

401. dTDP-4-amino-4,6-dideoxy-D-galactose:2-oxoglutarate aminotransferase (MNXR33700_i), EC 2.6.1.-, 2.6.1.59
   dTDP-4-amino-4,6-dideoxy-D-galactose + 2-oxoglutarate <=> dTDP-4-dehydro-6-deoxy-alpha-D-glucose + L-glutamate  (intracellular)
   Genes: MetaCyc_GJVV_94_MONOMER
   KEGG R04438

402. MNXR61606_i, EC 2.6.1.57
   2-oxoglutarate + aromatic amino acid <=> L-glutamate + an aromatic oxo-acid  (intracellular)
   Genes: MetaCyc_GJVV_110_MONOMER

403. MNXR63950_i, EC 2.3.1.16, 2.3.1.n11
   CoA + 3-oxo-5,6-dehydrosuberyl-CoA <=> acetyl-CoA(4-) + 2,3-dehydroadipyl-CoA  (intracellular)
   Genes: MetaCyc_GJVV_320_MONOMER